Tetrahydrofolate interconversion in Brenneria salicis ATCC 15712 = DSM 30166

Class: One-carbon metabolism. Proteins placed by automatic annotation (unreviewed entries).

Member: glycine hydroxymethyltransferase (EC 2.1.2.1). Genes: glyA (DES54_12233, A0A366I259)
  (6R)-5,10-methylene-5,6,7,8-tetrahydrofolate + glycine + H2O = (6S)-5,6,7,8-tetrahydrofolate + L-serine [RHEA:15481]
Member: methylenetetrahydrofolate reductase (NADH) (EC 1.5.1.54); methylenetetrahydrofolate reductase [NAD(P)H] (EC 1.5.1.20). Genes: DES54_1099 (A0A366I680)
  (6S)-5-methyl-5,6,7,8-tetrahydrofolate + NAD(+) = (6R)-5,10-methylene-5,6,7,8-tetrahydrofolate + NADH + H(+) [RHEA:19821]
Member: methenyltetrahydrofolate cyclohydrolase (EC 3.5.4.9); methylenetetrahydrofolate dehydrogenase (NADP(+)) (EC 1.5.1.5). Genes: folD (DES54_1294, A0A366I0L3)
  (6R)-5,10-methenyltetrahydrofolate + H2O = (6R)-10-formyltetrahydrofolate + H(+) [RHEA:23700]
  (6R)-5,10-methylene-5,6,7,8-tetrahydrofolate + NADP(+) = (6R)-5,10-methenyltetrahydrofolate + NADPH [RHEA:22812]
